Base excision repair - Paracoccus alcaliphilus
KEGG pathway palp03410
Organism: Paracoccus alcaliphilus (Prokaryotes > Bacteria > Alphaproteobacteria > Paracoccus)
Genes are placed on KEGG's reference pathway by orthology. The organism may not use every step.
Class: Genetic Information Processing > Replication and repair

Genes
- JHW40_04020: exodeoxyribonuclease III [K01142; EC 3.1.11.2]
- xth (JHW40_16425): exodeoxyribonuclease III [K01142; EC 3.1.11.2]
- JHW40_06200: DNA-3-methyladenine glycosylase I [K01246; EC 3.2.2.20]
- JHW40_17980: DNA-3-methyladenine glycosylase 2 family protein [K01247; EC 3.2.2.21]
- ligA (JHW40_11730): NAD-dependent DNA ligase LigA [K01972; EC 6.5.1.2]
- polA (JHW40_08965): DNA polymerase I [K02335; EC 2.7.7.7]
- JHW40_00235: A/G-specific adenine glycosylase [K03575; EC 3.2.2.31]
- JHW40_04420: hypothetical protein [K03648; EC 3.2.2.27]
- JHW40_15555: uracil-DNA glycosylase [K03648; EC 3.2.2.27]
- JHW40_03140: DNA-3-methyladenine glycosylase [K03652; EC 3.2.2.21]
- recJ (JHW40_08970): single-stranded-DNA-specific exonuclease [K07462; EC 3.1.-.-]
- mutM (JHW40_18320): bifunctional DNA-formamidopyrimidine glycosylase/DNA-(apurinic or apyrimidinic site) lyase [K10563; EC 3.2.2.23, 4.2.99.18]
- nth (JHW40_16855): endonuclease III [K10773; EC 3.2.2.-, 4.2.99.18]
- JHW40_05875: uracil-DNA glycosylase [K21929; EC 3.2.2.27]
